RNA processing > RNA chaperone activities > RNA chaperone (RZ1)
Brachypodium distachyon, MapMan bin assignment (PLAZA 5.0)

Identifier: 16.7.2
Parent bin: RNA processing > RNA chaperone activities

Genes assigned to this bin (2):
- LOC100827239 (glycine-rich RNA-binding protein RZ1C)
- LOC100823909 (glycine-rich RNA-binding protein RZ1C)
